Pyrimidine biosynthesis in Aminithiophilus ramosus J.5.4.2-T.3.5.2

Genome GCF_018069705.1 (Synergistota); 8 of 10 orthologous groups present.

- PyrB, Asparta (COG0540; Hte carbamoyltransferase, catalytic subunit): KAR29_RS03095 (WP_274374178.1, 309 aa)
- AllB, Dihydroorotase (COG0044; EC 3.5.2.3): KAR29_RS01315 (WP_274373858.1, 458 aa), KAR29_RS03090 (WP_274374177.1, 431 aa)
  (S)-dihydroorotate + H2O = N-carbamoyl-L-aspartate + H(+)
- PyrD, Dihydroorotate dehydrogenase (COG0167; EC 1.3.5.2): KAR29_RS01620 (WP_274373917.1, 337 aa), KAR29_RS03080 (WP_274374175.1, 312 aa), KAR29_RS08235 (WP_274372523.1, 397 aa)
  (S)-dihydroorotate + a quinone = orotate + a quinol
- PyrE, Orotate phosphoribosyltransferase (COG0461; EC 2.4.2.10): KAR29_RS03070 (WP_274374173.1, 188 aa)
  orotidine 5'-phosphate + diphosphate = orotate + 5-phospho-alpha-D-ribose 1-diphosphate
- PyrF, Orotidine-5'-phosphate decarboxylase (COG0284; EC 4.1.1.23): KAR29_RS03075 (WP_274374174.1, 230 aa)
  orotidine 5'-phosphate + H(+) = UMP + CO2
- Adk, Adenylate kinase (COG0563; EC 2.7.4.3): KAR29_RS09030 (WP_274372673.1, 214 aa)
  AMP + ATP = 2 ADP
- PyrH, Uridylate kinase (COG0528; EC 2.7.4.22): KAR29_RS03675 (WP_274374288.1, 237 aa), KAR29_RS11590 (WP_274373142.1, 276 aa)
  UMP + ATP = UDP + ADP
- PyrG, CTP synthase (UTP-ammonia lyase) (COG0504; EC 6.3.4.2): KAR29_RS09515 (WP_274372763.1, 539 aa)
  UTP + L-glutamine + ATP + H2O = CTP + L-glutamate + ADP + phosphate + 2 H(+)
Not found in this genome: PyrC (COG0418), Ndk (COG0105)
